A KEGG organism pathway
Organism: Fervidobacterium gondwanense (Prokaryotes > Bacteria > Thermotogota > Fervidobacterium)
Genes are placed on KEGG's reference pathway by orthology. The organism may not use every step.
Only part of this genome's gene assignments is listed here.

## Genes
* pfkA (QO060_00510): 6-phosphofructokinase 1 [K00850; EC 2.7.1.11]
* QO060_01380: polyribonucleotide nucleotidyltransferase [K00962; EC 2.7.7.8]
* eno (QO060_00775): enolase 1/2/3 [K01689; EC 4.2.1.11]
* rho (QO060_09005): transcription termination factor Rho [K03628]
* hfq (QO060_08335): host factor-I protein [K03666]
* dnaK (QO060_07545): molecular chaperone DnaK [K04043]
* groL (QO060_10170): chaperonin GroEL [K04077; EC 5.6.1.7]
* QO060_01785: DEAD/DEAH box helicase [K05592; EC 5.6.2.7]
* rnr (QO060_07670): ribonuclease R [K12573; EC 3.1.13.1]
* rny (QO060_06755): ribonucrease Y [K18682; EC 3.1.-.-]

This pathway is RNA degradation - Fervidobacterium gondwanense.
KEGG pathway fgw03018
Class: Genetic Information Processing > Folding, sorting and degradation
